Gut microbiome atlas model msp_0930: Phosphonate and phosphinate metabolism
Organism: unclassified Lachnospiraceae (metagenomic species pangenome msp_0930)
3 reactions.
The model file names no subsystems; reactions are grouped by the subsystem or pathway that their identifiers have in BiGG, VMH, KEGG or MetaCyc, so a group may be only a fragment of its pathway.

1. Phosphoenolpyruvate 2,3-phosphonomutase (rxn00462), EC 5.4.2.9
   Phosphoenolpyruvate -> H+ + 3-Phosphonopyruvate  (cytosol)

2. 2-Phosphonoacetaldehyde phosphonohydrolase (rxn00537), EC 3.11.1.1
   H2O + Phosphonoacetaldehyde -> Phosphate + Acetaldehyde  (cytosol)

3. acetyl-CoA:demethylphosphinothricin N-acetyltransferase (rxn14043), EC 2.3.1.-, 2.3.1.183
   Acetyl-CoA + Demethylphosphinothricin <-> CoA + N-Adpt  (cytosol)